# Galactose metabolism - Burkholderia thailandensis E254
KEGG pathway bthe00052
Organism: Burkholderia thailandensis E254 (Prokaryotes > Bacteria > Betaproteobacteria > Burkholderia)
Projected from a reference pathway through KEGG orthologs, so not all of it need apply to this organism.
Class: Metabolism > Carbohydrate metabolism

Galactonate degradation, De Ley-Doudoroff pathway, galactonate => glycerate-3P (module M00552, complete in this genome):
Step 1: D-Galactonate => 2-Dehydro-3-deoxy-D-galactonate. D-Galactonate <=> 2-Dehydro-3-deoxy-D-galactonate + H2O (R03033, EC 4.2.1.6). Catalysed by galactonate dehydratase: BTN_1622.
Step 2: 2-Dehydro-3-deoxy-D-galactonate => 2-Dehydro-3-deoxy-6-phospho-D-galactonate. ATP + 2-Dehydro-3-deoxy-D-galactonate <=> ADP + 2-Dehydro-3-deoxy-6-phospho-D-galactonate (R03387, EC 2.7.1.58). Catalysed by 2-dehydro-3-deoxygalactonokinase: BTN_517.
Step 3: 2-Dehydro-3-deoxy-6-phospho-D-galactonate => D-Glyceraldehyde 3-phosphate. 2-Dehydro-3-deoxy-6-phospho-D-galactonate <=> Pyruvate + D-Glyceraldehyde 3-phosphate (R01064, EC 4.1.2.21). Catalysed by 2-dehydro-3-deoxyphosphogalactonate aldolase: BTN_516.
Step 4: D-Glyceraldehyde 3-phosphate => 3-Phospho-D-glyceroyl phosphate. D-Glyceraldehyde 3-phosphate + Orthophosphate + NAD+ <=> 3-Phospho-D-glyceroyl phosphate + NADH + H+ (R01061, EC 1.2.1.12). Catalysed by glyceraldehyde 3-phosphate dehydrogenase (phosphorylating): gap (BTN_498).
Step 5: 3-Phospho-D-glyceroyl phosphate => 3-Phospho-D-glycerate. ATP + 3-Phospho-D-glycerate <=> ADP + 3-Phospho-D-glyceroyl phosphate (R01512, EC 2.7.2.3). Catalysed by phosphoglycerate kinase: BTN_1671.

Galactose degradation, Leloir pathway, galactose => alpha-D-glucose-1P (module M00632, partly present):
Step 1: D-Galactose <=> alpha-D-Galactose (R10619, EC 5.1.3.3). Catalysed by aldose 1-epimerase: BTN_2749, BTN_510.
Step 2: alpha-D-Galactose => alpha-D-Galactose 1-phosphate. Reaction R01092. No gene is listed for this step.
Step 3: alpha-D-Galactose 1-phosphate + UDP-glucose <=> UDP-alpha-D-galactose + D-Glucose 1-phosphate. Reaction R00955. No gene is listed for this step.
Step 4: UDP-alpha-D-galactose <=> UDP-glucose. UDP-glucose <=> UDP-alpha-D-galactose (R00291, EC 5.1.3.2). Catalysed by UDP-glucose 4-epimerase: galE (BTN_229).

Further reactions:
- D-Tagatose 6-phosphate <=> D-Tagatose 1,6-bisphosphate. D-Tagatose 6-phosphate + ATP <=> D-Tagatose 1,6-bisphosphate + ADP (R03236, EC 2.7.1.11). Catalysed by 6-phosphofructokinase 2: BTN_5198.
- D-Tagatose 1,6-bisphosphate <=> Glycerone phosphate + D-Glyceraldehyde 3-phosphate (R01069, EC 4.1.2.40). Catalysed by D-tagatose-1,6-bisphosphate aldolase subunit GatZ/KbaZ: BTN_1702.
- D-Tagatose 6-phosphate <=> D-Tagatose 1,6-bisphosphate. CTP + D-Tagatose 6-phosphate <=> CDP + D-Tagatose 1,6-bisphosphate (R03237, EC 2.7.1.11). Catalysed by 6-phosphofructokinase 2: BTN_5198.
- D-Tagatose 6-phosphate <=> D-Tagatose 1,6-bisphosphate. UTP + D-Tagatose 6-phosphate <=> UDP + D-Tagatose 1,6-bisphosphate (R03238, EC 2.7.1.11). Catalysed by 6-phosphofructokinase 2: BTN_5198.
- D-Tagatose 6-phosphate <=> D-Tagatose 1,6-bisphosphate. ITP + D-Tagatose 6-phosphate <=> IDP + D-Tagatose 1,6-bisphosphate (R03239, EC 2.7.1.11). Catalysed by 6-phosphofructokinase 2: BTN_5198.
- alpha-D-Glucose <=> alpha-D-Glucose 6-phosphate. ATP + alpha-D-Glucose <=> ADP + alpha-D-Glucose 6-phosphate (R01786, EC 2.7.1.2). Catalysed by glucokinase: glk (BTN_167).
- D-Glucose 1-phosphate <=> UDP-glucose. UTP + D-Glucose 1-phosphate <=> Diphosphate + UDP-glucose (R00289, EC 2.7.7.9). Catalysed by UTP--glucose-1-phosphate uridylyltransferase: galU (BTN_2465), galU (BTN_333), galU (BTN_5476).
- D-Glucose 1-phosphate <=> alpha-D-Glucose 6-phosphate (R00959, EC 5.4.2.2). Catalysed by phosphomannomutase / phosphoglucomutase: BTN_225.

Modules complete in this genome:
- Galactonate degradation, De Ley-Doudoroff pathway, galactonate => glycerate-3P (M00552)
